MapMan bin: Chromatin organisation > histone chaperone activities > CAF1 histone chaperone complex > component CAF1b/FAS2
Species: Panicum hallii
Database: MapMan bin assignment (PLAZA 5.0)
Identifier: 12.2.1.2
Parent bin: Chromatin organisation > histone chaperone activities > CAF1 histone chaperone complex

Genes assigned to this bin (1):
- Pahal.6G006600
